EMBL GEMs Eubacterium uniforme ATCC 35992: Transport, extracellular
Organism: Eubacterium uniforme ATCC 35992
25 reactions and 7 genes.
The model file names no subsystems; reactions are grouped by the subsystem or pathway that their identifiers have in BiGG, VMH, KEGG or MetaCyc, so a group may be only a fragment of its pathway.

1. Acetaldehyde reversible transport (ACALDt)
   Acetaldehyde [extracellular space] <=> Acetaldehyde [cytosol]
   Genes: none (spontaneous)

2. Benzoate transport (diffusion) (BZt)
   Benzoate [extracellular space] <=> Benzoate [cytosol]
   Genes: none (spontaneous)

3. Lysine/Cadaverine antiporter (CADVt)
   1,5-Diaminopentane [cytosol] + H+ [extracellular space] + L-Lysine [extracellular space] => H+ [cytosol] + L-Lysine [cytosol] + 1,5-Diaminopentane [extracellular space]

4. Choline transport via proton symport (CHLt2)
   Choline [extracellular space] + H+ [extracellular space] <=> Choline [cytosol] + H+ [cytosol]

5. CO2 transporter via diffusion (CO2t)
   CO2 [extracellular space] <=> CO2 [cytosol]
   Genes: none (spontaneous)

6. Cytidine transport in via sodium symport (CYTDt4)
   Cytidine [extracellular space] + Sodium [extracellular space] => Cytidine [cytosol] + Sodium [cytosol]

7. D lactate transport via proton symport (D_LACt2)
   H+ [extracellular space] + D-Lactate [extracellular space] <=> H+ [cytosol] + D-Lactate [cytosol]

8. Ethanolamine transport via diffusion  extracellular (ETHAt)
   Ethanolamine [extracellular space] <=> Ethanolamine [cytosol]

9. Glycolate transport via proton symport, reversible (GLYCLTt2r)
   Glycolate [extracellular space] + H+ [extracellular space] <=> Glycolate [cytosol] + H+ [cytosol]

10. Guanine reversible transport via proton symport (GUAt2r)
   Guanine [extracellular space] + H+ [extracellular space] => Guanine [cytosol] + H+ [cytosol]
   Genes: WP_078765140.1

11. H2O transport via diffusion (H2Ot)
   H2O [extracellular space] <=> H2O [cytosol]
   Genes: WP_078765744.1 (can also be spontaneous)

12. H2St
   Hydrogen sulfide [extracellular space] <=> Hydrogen sulfide [cytosol]
   Genes: none (spontaneous)

13. Hypoxanthine reversible transport via proton symport (HXANt2r)
   H+ [extracellular space] + Hypoxanthine [extracellular space] => H+ [cytosol] + Hypoxanthine [cytosol]
   Genes: WP_078765140.1

14. Potassium reversible transport  via proton symport (Kt2r)
   H+ [extracellular space] + Potassium [extracellular space] => H+ [cytosol] + Potassium [cytosol]
   Genes: WP_078765571.1 or WP_078766446.1

15. Lactose transport via proton symport (LCTSt)
   H+ [extracellular space] + Lactose [extracellular space] <=> H+ [cytosol] + Lactose [cytosol]

16. Mannose-6-phosphate transport via phosphate antiport (MAN6Pt6_2)
   2 Phosphate [cytosol] + D-Mannose 6-phosphate [extracellular space] => D-Mannose 6-phosphate [cytosol] + 2 Phosphate [extracellular space]

17. Melibiose transport in via symport (MELIBt2)
   H+ [extracellular space] + Melibiose [extracellular space] => H+ [cytosol] + Melibiose [cytosol]
   Genes: WP_078765682.1

18. Nicotinamide acid uptake (NCAMUP)
   Nicotinamide [extracellular space] => Nicotinamide [cytosol]

19. Ammonia reversible transport (NH4t)
   Ammonium [extracellular space] <=> Ammonium [cytosol]
   Genes: WP_078765428.1 (can also be spontaneous)

20. O2 transport  diffusion (O2t)
   O2 [extracellular space] <=> O2 [cytosol]
   Genes: none (spontaneous)

21. Orotic acid transport inout via proton symporter (OROATP)
   H+ [extracellular space] + Orotate [extracellular space] => H+ [cytosol] + Orotate [cytosol]

22. Pantothenate sodium symporter (PNTOt4)
   Sodium [extracellular space] + (R)-Pantothenate [extracellular space] <=> Sodium [cytosol] + (R)-Pantothenate [cytosol]
   Genes: WP_078765390.1

23. L proline reversible transport via proton symport (PROt2r)
   H+ [extracellular space] + L-Proline [extracellular space] <=> H+ [cytosol] + L-Proline [cytosol]
   Genes: WP_078765390.1

24. Putrescine/ornithine antiporter (PTRCORNt7)
   Ornithine [cytosol] + Putrescine [extracellular space] <=> Putrescine [cytosol] + Ornithine [extracellular space]

25. Urea transport via facilitate diffusion (UREAt)
   Urea [extracellular space] <=> Urea [cytosol]